Osmoregulated periplasmic glucan (OPG) biosynthesis in Leptospira johnsonii

Class: Glycan metabolism. Proteins placed by automatic annotation (unreviewed entries).

Other members. Genes: LPTSP1_01040 (A0A2P2CXQ8)
